Escherichia coli serotype O:1B/Salmonella enterica serotype O:42 O antigen biosynthesis in Minicystis rosea
Subsystem of Minicystis-rosea (paromita98/RECONSTRUCTION-OF-GENOME-SCALE-METABOLIC-MODEL), a genome-scale metabolic model of Minicystis rosea. It holds 3 reactions and 1 gene.

- H2O + UDP-N-acetylglucosamine => UDP + N-Acetyl-D-mannosamine in the cytosol. UDP-N-acetyl-D-glucosamine 2-epimerase (EC 5.1.3.14), encoded by NZ_CP016211_1_14647292_14648353.
- UDP-N-acetylglucosamine <=> UDP-N-acetyl-D-mannosamine in the cytosol. UDP-N-acetyl-D-glucosamine 2-epimerase (EC 5.1.3.14), encoded by NZ_CP016211_1_14647292_14648353.
- H2O + UDP-N-acetyl-D-mannosamine => UDP + N-Acetyl-D-mannosamine in the cytosol. N-acetyl-D-mannosamine N-acetylmannosaminohydrolase (EC 5.1.3.14), encoded by NZ_CP016211_1_14647292_14648353.